Hypericibacter-adhaerens (paromita98/RECONSTRUCTION-OF-GENOME-SCALE-METABOLIC-MODEL): syringetin biosynthesis
Organism: Hypericibacter adhaerens
6 reactions.

reaction | equation | compartment | EC | gene rule | PMID
rxn01765_c0: flavonoid,NADPH:oxygen oxidoreductase (3'-hydroxylating) | H+ + O2 + NADPH + Naringenin -> H2O + NADP + Eriodictyol | cytosol | 1.14.14.82, 1.14.13.21 | - | -
rxn02239_c0: flavonoid,NADPH:oxygen oxidoreductase (3'-hydroxylating) | H+ + O2 + NADPH + Aromadendrin -> H2O + NADP + Taxifolin | cytosol | 1.14.14.82, 1.14.13.21 | - | -
rxn04392_c0: flavonoid,NADPH:oxygen oxidoreductase (3'-hydroxylating) | H+ + O2 + NADPH + Apigenin -> H2O + NADP + Luteolin | cytosol | 1.14.14.82, 1.14.13.21 | - | -
rxn04393_c0: flavonoid,NADPH:oxygen oxidoreductase (3'-hydroxylating) | O2 + NADPH + Luteolin -> H2O + NADP + Quercetin | cytosol | 1.14.14.82, 1.14.13.21 | - | -
rxn07792_c0: flavonoid,NADPH:oxygen oxidoreductase (3'-hydroxylating) | H+ + O2 + NADPH + Liquiritigenin -> H2O + NADP + Butin | cytosol | 1.14.14.82, 1.14.13.21 | - | -
rxn07822_c0: flavonoid,NADPH:oxygen oxidoreductase (3'-hydroxylating) | H+ + O2 + NADPH + Garbanzol -> H2O + NADP + Fustin | cytosol | 1.14.14.82, 1.14.13.21 | - | -